# Biosynthesis of various plant secondary metabolites - Planococcus donghaensis
KEGG pathway pdg00999
Organism: Planococcus donghaensis (Prokaryotes > Bacteria > Bacilli > Planococcus)
Projected from a reference pathway through KEGG orthologs, so not all of it need apply to this organism.
Class: Metabolism > Biosynthesis of other secondary metabolites

[Reactions]
- L-Methionine => S-Adenosyl-L-methionine. Orthophosphate + Diphosphate + S-Adenosyl-L-methionine <=> ATP + L-Methionine + H2O (R00177, EC 2.5.1.6). Catalysed by S-adenosylmethionine synthetase: BCM40_10370.
- cis-beta-D-Glucosyl-2-hydroxycinnamate => cis-2-Hydroxycinnamate. cis-beta-D-Glucosyl-2-hydroxycinnamate + H2O <=> cis-2-Hydroxycinnamate + D-Glucose (R04998, EC 3.2.1.21). Catalysed by beta-glucosidase: BCM40_00325.
- 3-Dehydroshikimate => 3,5-Dehydroshikimate. 3-Dehydroshikimate + NADP+ <=> 3,5-Dehydroshikimate + NADPH + H+ (R12885, EC 1.1.1.25). Catalysed by shikimate dehydrogenase: BCM40_09220.
